Receptor: Os02g0154200
Organism: Oryza sativa Japonica Group

Ligands in cell-cell communication lists:
- Os01g0955000: listed by PlantPhoneDB; from orthologs